Glutathione biosynthesis in Halovulum marinum

Class: Sulfur metabolism. Proteins placed by automatic annotation (unreviewed entries).

Sub-pathway: glutathione from L-cysteine and L-glutamate
Step 2 of 2: glutathione synthase (EC 6.3.2.3). Genes: gshB (GE300_08010, A0A6L5YZW6)
  gamma-L-glutamyl-L-cysteine + glycine + ATP = glutathione + ADP + phosphate + H(+) [RHEA:13557]
